Hoxa2
Organism: Mus musculus (translated from human by orthology)
Evidence: text mining, prediction, high-throughput screens or automatic expansion of pathway diagrams; not curated as such by hand
Identifier: P31245
Protein name: Homeobox protein Hox-A2

Text-mined or predicted regulation:
- Egr2 (E3 SUMO-protein ligase EGR2) induces transcription of Hoxa2 [GEREDB, RegNetwork, TRED, DoRothEA confidence D; PMID 11923201, 17897445, 8625806, 9256343]
- Hoxa2 (Homeobox protein Hox-A2) represses transcription of Hoxa2 [ExTRI; PMID 24243817]
- Hoxb1 (Homeobox protein Hox-B1) induces transcription of Hoxa2 [ExTRI; PMID 17113575]
- Satb2 (DNA-binding protein SATB2) represses transcription of Hoxa2 [GEREDB; PMID 16751095]
- Transcription factors without a cited paper, each regulates transcription of Hoxa2: Ctbp2, Gata2, Suz12, Tcf12 [ENCODE-proximal]